Glycerophospholipid metabolism in Zymobacter palmae

Class: Membrane lipid metabolism. Proteins placed by automatic annotation (unreviewed entries).

Member: glycerol-3-phosphate dehydrogenase [NAD(P)(+)] (EC 1.1.1.94); glycerol-3-phosphate dehydrogenase (NAD(+)) (EC 1.1.1.8). Genes: gpsA (ZBT109_1106, A0A348HE15)
  sn-glycerol 3-phosphate + NAD(+) = dihydroxyacetone phosphate + NADH + H(+) [RHEA:11092]
  sn-glycerol 3-phosphate + NADP(+) = dihydroxyacetone phosphate + NADPH + H(+) [RHEA:11096]
